Organism: Methanobrevibacter cuticularis. Proteins placed by automatic annotation (unreviewed entries).

Sub-pathway: (R)-mevalonate from acetyl-CoA
Step 3 of 3: hydroxymethylglutaryl-CoA reductase (NADPH) (EC 1.1.1.34). Genes: MBCUT_18730 (A0A166CUL5)
  (R)-mevalonate + 2 NADP(+) + CoA = (3S)-3-hydroxy-3-methylglutaryl-CoA + 2 NADPH + 2 H(+) [RHEA:15989]

Pathway: (R)-mevalonate biosynthesis (metabolic intermediate biosynthesis) in Methanobrevibacter cuticularis.
